# Predicted complex ANKRD29-TFCP2-TFCP2L1-TPRG1L and others
Organism: Homo sapiens
Complex Portal accession: CPX-17254

Components:
1. TFCP2 (Alpha-globin transcription factor CP2, UniProt Q12800)
2. TPRG1L (Tumor protein p63-regulated gene 1-like protein, UniProt Q5T0D9)
3. ANKRD29 (Ankyrin repeat domain-containing protein 29, UniProt Q8N6D5)
4. TFCP2L1 (Transcription factor CP2-like protein 1, UniProt Q9NZI6)
5. UBP1 (Upstream-binding protein 1, UniProt Q9NZI7)

hu.MAP: huMAP3_15156.1
Evidence: machine learning method evidence used in automatic assertion (ECO:0008004)